Pathway: Protein export - Fervidicoccus fontis
KEGG pathway ffo03060
Organism: Fervidicoccus fontis (Prokaryotes > Archaea > Thermoproteota > Fervidicoccus)
Derived from the reference map by orthology, which does not show that the pathway is active here.
Class: Genetic Information Processing > Folding, sorting and degradation

[Genes]
- FFONT_0497: preprotein translocase subunit SecY [K03076]
- FFONT_1115: signal recognition 54 kDa protein [K03106; EC 3.6.5.4]
- FFONT_1264: putative signal recognition particle protein [K03110]
- FFONT_1270: hypothetical protein [K07342]
- FFONT_1226: signal recognition particle protein Srp19 [K03105]
- FFONT_1316: Anion-transporting ATPase [K01551; EC 7.3.2.7, 7.3.-.-]
- FFONT_1077: anion transporting atpase [K01551; EC 7.3.2.7, 7.3.-.-]
- FFONT_0377: peptidase S26B, signal peptidase [K13280; EC 3.4.21.89]
- FFONT_0368: peptidase, family S26B [K13280; EC 3.4.21.89]
